Organism: Musa acuminata
Source: PlantRegMap (part 5 of 5)
Method: promoter scan with the factor's binding motif, no further support

Genes with the motif in their promoter, continued:
GSMUA_Achr8G20890_001, GSMUA_Achr8G21010_001, GSMUA_Achr8G21030_001, GSMUA_Achr8G21040_001, GSMUA_Achr8G21070_001, GSMUA_Achr8G21090_001, GSMUA_Achr8G21100_001, GSMUA_Achr8G21190_001, GSMUA_Achr8G21200_001, GSMUA_Achr8G21220_001, GSMUA_Achr8G21380_001, GSMUA_Achr8G21600_001, GSMUA_Achr8G21650_001, GSMUA_Achr8G21670_001, GSMUA_Achr8G21680_001, GSMUA_Achr8G21860_001, GSMUA_Achr8G21970_001, GSMUA_Achr8G22080_001, GSMUA_Achr8G22130_001, GSMUA_Achr8G22230_001, GSMUA_Achr8G22290_001, GSMUA_Achr8G22300_001, GSMUA_Achr8G22480_001, GSMUA_Achr8G22490_001, GSMUA_Achr8G22510_001,
GSMUA_Achr8G22550_001, GSMUA_Achr8G22600_001, GSMUA_Achr8G22640_001, GSMUA_Achr8G22680_001, GSMUA_Achr8G22720_001, GSMUA_Achr8G22740_001, GSMUA_Achr8G22790_001, GSMUA_Achr8G22860_001, GSMUA_Achr8G22930_001, GSMUA_Achr8G23100_001, GSMUA_Achr8G23110_001, GSMUA_Achr8G23120_001, GSMUA_Achr8G23210_001, GSMUA_Achr8G23370_001, GSMUA_Achr8G23400_001, GSMUA_Achr8G23410_001, GSMUA_Achr8G23460_001, GSMUA_Achr8G23470_001, GSMUA_Achr8G23490_001, GSMUA_Achr8G23530_001, GSMUA_Achr8G23600_001, GSMUA_Achr8G23640_001, GSMUA_Achr8G23660_001, GSMUA_Achr8G23700_001, GSMUA_Achr8G24130_001,
GSMUA_Achr8G24150_001, GSMUA_Achr8G24160_001, GSMUA_Achr8G24410_001, GSMUA_Achr8G24490_001, GSMUA_Achr8G24520_001, GSMUA_Achr8G24580_001, GSMUA_Achr8G24680_001, GSMUA_Achr8G24700_001, GSMUA_Achr8G24730_001, GSMUA_Achr8G24790_001, GSMUA_Achr8G25060_001, GSMUA_Achr8G25090_001, GSMUA_Achr8G25120_001, GSMUA_Achr8G25270_001, GSMUA_Achr8G25320_001, GSMUA_Achr8G25400_001, GSMUA_Achr8G25460_001, GSMUA_Achr8G25480_001, GSMUA_Achr8G25550_001, GSMUA_Achr8G25690_001, GSMUA_Achr8G25880_001, GSMUA_Achr8G25890_001, GSMUA_Achr8G25930_001, GSMUA_Achr8G25980_001, GSMUA_Achr8G26030_001,
GSMUA_Achr8G26130_001, GSMUA_Achr8G26260_001, GSMUA_Achr8G26280_001, GSMUA_Achr8G26320_001, GSMUA_Achr8G26370_001, GSMUA_Achr8G26380_001, GSMUA_Achr8G26450_001, GSMUA_Achr8G26530_001, GSMUA_Achr8G26550_001, GSMUA_Achr8G26570_001, GSMUA_Achr8G26590_001, GSMUA_Achr8G26680_001, GSMUA_Achr8G26820_001, GSMUA_Achr8G26900_001, GSMUA_Achr8G27000_001, GSMUA_Achr8G27070_001, GSMUA_Achr8G27170_001, GSMUA_Achr8G27180_001, GSMUA_Achr8G27210_001, GSMUA_Achr8G27320_001, GSMUA_Achr8G27400_001, GSMUA_Achr8G27420_001, GSMUA_Achr8G27570_001, GSMUA_Achr8G27580_001, GSMUA_Achr8G27620_001,
GSMUA_Achr8G27640_001, GSMUA_Achr8G27650_001, GSMUA_Achr8G27680_001, GSMUA_Achr8G27710_001, GSMUA_Achr8G27730_001, GSMUA_Achr8G27770_001, GSMUA_Achr8G27800_001, GSMUA_Achr8G27840_001, GSMUA_Achr8G27880_001, GSMUA_Achr8G27900_001, GSMUA_Achr8G27910_001, GSMUA_Achr8G28010_001, GSMUA_Achr8G28030_001, GSMUA_Achr8G28050_001, GSMUA_Achr8G28130_001, GSMUA_Achr8G28220_001, GSMUA_Achr8G28230_001, GSMUA_Achr8G28232_001, GSMUA_Achr8G28280_001, GSMUA_Achr8G28330_001, GSMUA_Achr8G28340_001, GSMUA_Achr8G28380_001, GSMUA_Achr8G28390_001, GSMUA_Achr8G28480_001, GSMUA_Achr8G28530_001,
GSMUA_Achr8G28550_001, GSMUA_Achr8G28640_001, GSMUA_Achr8G28800_001, GSMUA_Achr8G28870_001, GSMUA_Achr8G28960_001, GSMUA_Achr8G29010_001, GSMUA_Achr8G29020_001, GSMUA_Achr8G29190_001, GSMUA_Achr8G29200_001, GSMUA_Achr8G29250_001, GSMUA_Achr8G29380_001, GSMUA_Achr8G29410_001, GSMUA_Achr8G29460_001, GSMUA_Achr8G29500_001, GSMUA_Achr8G29510_001, GSMUA_Achr8G29580_001, GSMUA_Achr8G29620_001, GSMUA_Achr8G29640_001, GSMUA_Achr8G29650_001, GSMUA_Achr8G29660_001, GSMUA_Achr8G29720_001, GSMUA_Achr8G29730_001, GSMUA_Achr8G29740_001, GSMUA_Achr8G29780_001, GSMUA_Achr8G29920_001,
GSMUA_Achr8G29980_001, GSMUA_Achr8G30070_001, GSMUA_Achr8G30090_001, GSMUA_Achr8G30130_001, GSMUA_Achr8G30240_001, GSMUA_Achr8G30340_001, GSMUA_Achr8G30350_001, GSMUA_Achr8G30380_001, GSMUA_Achr8G30400_001, GSMUA_Achr8G30530_001, GSMUA_Achr8G30570_001, GSMUA_Achr8G30580_001, GSMUA_Achr8G30620_001, GSMUA_Achr8G30630_001, GSMUA_Achr8G30660_001, GSMUA_Achr8G30690_001, GSMUA_Achr8G30730_001, GSMUA_Achr8G30790_001, GSMUA_Achr8G30800_001, GSMUA_Achr8G30840_001, GSMUA_Achr8G30860_001, GSMUA_Achr8G30980_001, GSMUA_Achr8G31040_001, GSMUA_Achr8G31050_001, GSMUA_Achr8G31090_001,
GSMUA_Achr8G31150_001, GSMUA_Achr8G31310_001, GSMUA_Achr8G31400_001, GSMUA_Achr8G31700_001, GSMUA_Achr8G31770_001, GSMUA_Achr8G31810_001, GSMUA_Achr8G32210_001, GSMUA_Achr8G32360_001, GSMUA_Achr8G32440_001, GSMUA_Achr8G32470_001, GSMUA_Achr8G32530_001, GSMUA_Achr8G32580_001, GSMUA_Achr8G32590_001, GSMUA_Achr8G32650_001, GSMUA_Achr8G32660_001, GSMUA_Achr8G32680_001, GSMUA_Achr8G32730_001, GSMUA_Achr8G32740_001, GSMUA_Achr8G32870_001, GSMUA_Achr8G32890_001, GSMUA_Achr8G32950_001, GSMUA_Achr8G33070_001, GSMUA_Achr8G33170_001, GSMUA_Achr8G33210_001, GSMUA_Achr8G33220_001,
GSMUA_Achr8G33230_001, GSMUA_Achr8G33240_001, GSMUA_Achr8G33260_001, GSMUA_Achr8G33290_001, GSMUA_Achr8G33510_001, GSMUA_Achr8G33550_001, GSMUA_Achr8G33590_001, GSMUA_Achr8G33600_001, GSMUA_Achr8G33610_001, GSMUA_Achr8G33670_001, GSMUA_Achr8G33700_001, GSMUA_Achr8G33750_001, GSMUA_Achr8G33760_001, GSMUA_Achr8G33880_001, GSMUA_Achr8G33990_001, GSMUA_Achr8G34030_001, GSMUA_Achr8G34050_001, GSMUA_Achr8G34170_001, GSMUA_Achr8G34370_001, GSMUA_Achr8G34460_001, GSMUA_Achr8G34530_001, GSMUA_Achr9G00020_001, GSMUA_Achr9G00120_001, GSMUA_Achr9G00210_001, GSMUA_Achr9G00310_001,
GSMUA_Achr9G00390_001, GSMUA_Achr9G00470_001, GSMUA_Achr9G00490_001, GSMUA_Achr9G00550_001, GSMUA_Achr9G00580_001, GSMUA_Achr9G00650_001, GSMUA_Achr9G00680_001, GSMUA_Achr9G00710_001, GSMUA_Achr9G00750_001, GSMUA_Achr9G00760_001, GSMUA_Achr9G00850_001, GSMUA_Achr9G00860_001, GSMUA_Achr9G00870_001, GSMUA_Achr9G01060_001, GSMUA_Achr9G01140_001, GSMUA_Achr9G01160_001, GSMUA_Achr9G01260_001, GSMUA_Achr9G01360_001, GSMUA_Achr9G01370_001, GSMUA_Achr9G01490_001, GSMUA_Achr9G01500_001, GSMUA_Achr9G01520_001, GSMUA_Achr9G01530_001, GSMUA_Achr9G01560_001, GSMUA_Achr9G01640_001,
GSMUA_Achr9G01670_001, GSMUA_Achr9G01770_001, GSMUA_Achr9G01790_001, GSMUA_Achr9G01860_001, GSMUA_Achr9G01870_001, GSMUA_Achr9G01890_001, GSMUA_Achr9G01920_001, GSMUA_Achr9G01930_001, GSMUA_Achr9G02000_001, GSMUA_Achr9G02010_001, GSMUA_Achr9G02080_001, GSMUA_Achr9G02140_001, GSMUA_Achr9G02150_001, GSMUA_Achr9G02210_001, GSMUA_Achr9G02220_001, GSMUA_Achr9G02320_001, GSMUA_Achr9G02370_001, GSMUA_Achr9G02410_001, GSMUA_Achr9G02580_001, GSMUA_Achr9G02600_001, GSMUA_Achr9G02610_001, GSMUA_Achr9G02710_001, GSMUA_Achr9G02800_001, GSMUA_Achr9G02810_001, GSMUA_Achr9G02820_001,
GSMUA_Achr9G02840_001, GSMUA_Achr9G02850_001, GSMUA_Achr9G02920_001, GSMUA_Achr9G02960_001, GSMUA_Achr9G03200_001, GSMUA_Achr9G03210_001, GSMUA_Achr9G03300_001, GSMUA_Achr9G03410_001, GSMUA_Achr9G03630_001, GSMUA_Achr9G03640_001, GSMUA_Achr9G03710_001, GSMUA_Achr9G03750_001, GSMUA_Achr9G03780_001, GSMUA_Achr9G03820_001, GSMUA_Achr9G03830_001, GSMUA_Achr9G04020_001, GSMUA_Achr9G04030_001, GSMUA_Achr9G04100_001, GSMUA_Achr9G04260_001, GSMUA_Achr9G04390_001, GSMUA_Achr9G04400_001, GSMUA_Achr9G04410_001, GSMUA_Achr9G04442_001, GSMUA_Achr9G04490_001, GSMUA_Achr9G04500_001,
GSMUA_Achr9G04510_001, GSMUA_Achr9G04540_001, GSMUA_Achr9G04550_001, GSMUA_Achr9G04560_001, GSMUA_Achr9G04600_001, GSMUA_Achr9G04780_001, GSMUA_Achr9G04800_001, GSMUA_Achr9G04810_001, GSMUA_Achr9G04830_001, GSMUA_Achr9G04860_001, GSMUA_Achr9G04950_001, GSMUA_Achr9G04970_001, GSMUA_Achr9G05000_001, GSMUA_Achr9G05010_001, GSMUA_Achr9G05060_001, GSMUA_Achr9G05090_001, GSMUA_Achr9G05110_001, GSMUA_Achr9G05220_001, GSMUA_Achr9G05260_001, GSMUA_Achr9G05310_001, GSMUA_Achr9G05370_001, GSMUA_Achr9G05430_001, GSMUA_Achr9G05460_001, GSMUA_Achr9G05470_001, GSMUA_Achr9G05560_001,
GSMUA_Achr9G05570_001, GSMUA_Achr9G05580_001, GSMUA_Achr9G05590_001, GSMUA_Achr9G05620_001, GSMUA_Achr9G05670_001, GSMUA_Achr9G05820_001, GSMUA_Achr9G05860_001, GSMUA_Achr9G06020_001, GSMUA_Achr9G06030_001, GSMUA_Achr9G06050_001, GSMUA_Achr9G06130_001, GSMUA_Achr9G06170_001, GSMUA_Achr9G06180_001, GSMUA_Achr9G06260_001, GSMUA_Achr9G06270_001, GSMUA_Achr9G06300_001, GSMUA_Achr9G06380_001, GSMUA_Achr9G06390_001, GSMUA_Achr9G06410_001, GSMUA_Achr9G06540_001, GSMUA_Achr9G06570_001, GSMUA_Achr9G06740_001, GSMUA_Achr9G06760_001, GSMUA_Achr9G06770_001, GSMUA_Achr9G06870_001,
GSMUA_Achr9G06950_001, GSMUA_Achr9G07040_001, GSMUA_Achr9G07080_001, GSMUA_Achr9G07140_001, GSMUA_Achr9G07160_001, GSMUA_Achr9G07170_001, GSMUA_Achr9G07200_001, GSMUA_Achr9G07210_001, GSMUA_Achr9G07310_001, GSMUA_Achr9G07360_001, GSMUA_Achr9G07510_001, GSMUA_Achr9G07580_001, GSMUA_Achr9G07620_001, GSMUA_Achr9G07630_001, GSMUA_Achr9G07790_001, GSMUA_Achr9G07860_001, GSMUA_Achr9G07910_001, GSMUA_Achr9G08100_001, GSMUA_Achr9G08260_001, GSMUA_Achr9G08370_001, GSMUA_Achr9G08580_001, GSMUA_Achr9G08600_001, GSMUA_Achr9G08610_001, GSMUA_Achr9G08780_001, GSMUA_Achr9G08900_001,
GSMUA_Achr9G08950_001, GSMUA_Achr9G08990_001, GSMUA_Achr9G09120_001, GSMUA_Achr9G09170_001, GSMUA_Achr9G09260_001, GSMUA_Achr9G09290_001, GSMUA_Achr9G09330_001, GSMUA_Achr9G09420_001, GSMUA_Achr9G09490_001, GSMUA_Achr9G09520_001, GSMUA_Achr9G09530_001, GSMUA_Achr9G09540_001, GSMUA_Achr9G09710_001, GSMUA_Achr9G09930_001, GSMUA_Achr9G10032_001, GSMUA_Achr9G10040_001, GSMUA_Achr9G10220_001, GSMUA_Achr9G10330_001, GSMUA_Achr9G10410_001, GSMUA_Achr9G10430_001, GSMUA_Achr9G10460_001, GSMUA_Achr9G10470_001, GSMUA_Achr9G10480_001, GSMUA_Achr9G10490_001, GSMUA_Achr9G10620_001,
GSMUA_Achr9G10630_001, GSMUA_Achr9G10642_001, GSMUA_Achr9G10660_001, GSMUA_Achr9G10710_001, GSMUA_Achr9G10750_001, GSMUA_Achr9G10770_001, GSMUA_Achr9G10860_001, GSMUA_Achr9G10900_001, GSMUA_Achr9G10970_001, GSMUA_Achr9G11140_001, GSMUA_Achr9G11280_001, GSMUA_Achr9G11310_001, GSMUA_Achr9G11330_001, GSMUA_Achr9G11340_001, GSMUA_Achr9G11370_001, GSMUA_Achr9G11420_001, GSMUA_Achr9G11480_001, GSMUA_Achr9G11530_001, GSMUA_Achr9G11570_001, GSMUA_Achr9G11700_001, GSMUA_Achr9G11790_001, GSMUA_Achr9G12030_001, GSMUA_Achr9G12210_001, GSMUA_Achr9G12240_001, GSMUA_Achr9G12320_001,
GSMUA_Achr9G12350_001, GSMUA_Achr9G12600_001, GSMUA_Achr9G12670_001, GSMUA_Achr9G12940_001, GSMUA_Achr9G12960_001, GSMUA_Achr9G13030_001, GSMUA_Achr9G13100_001, GSMUA_Achr9G13150_001, GSMUA_Achr9G13220_001, GSMUA_Achr9G13360_001, GSMUA_Achr9G13370_001, GSMUA_Achr9G13380_001, GSMUA_Achr9G13390_001, GSMUA_Achr9G13580_001, GSMUA_Achr9G13590_001, GSMUA_Achr9G13632_001, GSMUA_Achr9G13640_001, GSMUA_Achr9G13810_001, GSMUA_Achr9G13840_001, GSMUA_Achr9G13880_001, GSMUA_Achr9G13980_001, GSMUA_Achr9G14000_001, GSMUA_Achr9G14090_001, GSMUA_Achr9G14170_001, GSMUA_Achr9G14330_001,
GSMUA_Achr9G14380_001, GSMUA_Achr9G14390_001, GSMUA_Achr9G14580_001, GSMUA_Achr9G14590_001, GSMUA_Achr9G14730_001, GSMUA_Achr9G14750_001, GSMUA_Achr9G14860_001, GSMUA_Achr9G14920_001, GSMUA_Achr9G15000_001, GSMUA_Achr9G15100_001, GSMUA_Achr9G15120_001, GSMUA_Achr9G15140_001, GSMUA_Achr9G15300_001, GSMUA_Achr9G15330_001, GSMUA_Achr9G15340_001, GSMUA_Achr9G15360_001, GSMUA_Achr9G15370_001, GSMUA_Achr9G15530_001, GSMUA_Achr9G15560_001, GSMUA_Achr9G15600_001, GSMUA_Achr9G15610_001, GSMUA_Achr9G15680_001, GSMUA_Achr9G15710_001, GSMUA_Achr9G15730_001, GSMUA_Achr9G15740_001,
GSMUA_Achr9G15750_001, GSMUA_Achr9G15760_001, GSMUA_Achr9G15840_001, GSMUA_Achr9G15990_001, GSMUA_Achr9G16000_001, GSMUA_Achr9G16010_001, GSMUA_Achr9G16090_001, GSMUA_Achr9G16160_001, GSMUA_Achr9G16180_001, GSMUA_Achr9G16330_001, GSMUA_Achr9G16370_001, GSMUA_Achr9G16380_001, GSMUA_Achr9G16500_001, GSMUA_Achr9G16650_001, GSMUA_Achr9G16710_001, GSMUA_Achr9G16720_001, GSMUA_Achr9G16740_001, GSMUA_Achr9G16820_001, GSMUA_Achr9G16860_001, GSMUA_Achr9G17000_001, GSMUA_Achr9G17270_001, GSMUA_Achr9G17330_001, GSMUA_Achr9G17430_001, GSMUA_Achr9G17440_001, GSMUA_Achr9G17580_001,
GSMUA_Achr9G17600_001, GSMUA_Achr9G17610_001, GSMUA_Achr9G17630_001, GSMUA_Achr9G17710_001, GSMUA_Achr9G17730_001, GSMUA_Achr9G17810_001, GSMUA_Achr9G17820_001, GSMUA_Achr9G18090_001, GSMUA_Achr9G18100_001, GSMUA_Achr9G18110_001, GSMUA_Achr9G18360_001, GSMUA_Achr9G18370_001, GSMUA_Achr9G18540_001, GSMUA_Achr9G18580_001, GSMUA_Achr9G18720_001, GSMUA_Achr9G18770_001, GSMUA_Achr9G18800_001, GSMUA_Achr9G18980_001, GSMUA_Achr9G19050_001, GSMUA_Achr9G19090_001, GSMUA_Achr9G19120_001, GSMUA_Achr9G19130_001, GSMUA_Achr9G19140_001, GSMUA_Achr9G19190_001, GSMUA_Achr9G19220_001,
GSMUA_Achr9G19250_001, GSMUA_Achr9G19300_001, GSMUA_Achr9G19320_001, GSMUA_Achr9G19390_001, GSMUA_Achr9G19410_001, GSMUA_Achr9G19490_001, GSMUA_Achr9G19520_001, GSMUA_Achr9G19550_001, GSMUA_Achr9G19560_001, GSMUA_Achr9G19600_001, GSMUA_Achr9G19750_001, GSMUA_Achr9G19770_001, GSMUA_Achr9G19840_001, GSMUA_Achr9G19860_001, GSMUA_Achr9G19880_001, GSMUA_Achr9G19990_001, GSMUA_Achr9G20000_001, GSMUA_Achr9G20080_001, GSMUA_Achr9G20130_001, GSMUA_Achr9G20160_001, GSMUA_Achr9G20180_001, GSMUA_Achr9G20260_001, GSMUA_Achr9G20270_001, GSMUA_Achr9G20310_001, GSMUA_Achr9G20330_001,
GSMUA_Achr9G20360_001, GSMUA_Achr9G20420_001, GSMUA_Achr9G20510_001, GSMUA_Achr9G20550_001, GSMUA_Achr9G20560_001, GSMUA_Achr9G20600_001, GSMUA_Achr9G20640_001, GSMUA_Achr9G20670_001, GSMUA_Achr9G20720_001, GSMUA_Achr9G20740_001, GSMUA_Achr9G20750_001, GSMUA_Achr9G20760_001, GSMUA_Achr9G20860_001, GSMUA_Achr9G20900_001, GSMUA_Achr9G20960_001, GSMUA_Achr9G20990_001, GSMUA_Achr9G21020_001, GSMUA_Achr9G21090_001, GSMUA_Achr9G21160_001, GSMUA_Achr9G21170_001, GSMUA_Achr9G21290_001, GSMUA_Achr9G21330_001, GSMUA_Achr9G21530_001, GSMUA_Achr9G21780_001, GSMUA_Achr9G21870_001,
GSMUA_Achr9G21990_001, GSMUA_Achr9G22220_001, GSMUA_Achr9G22240_001, GSMUA_Achr9G22250_001, GSMUA_Achr9G22260_001, GSMUA_Achr9G22550_001, GSMUA_Achr9G22560_001, GSMUA_Achr9G22620_001, GSMUA_Achr9G22660_001, GSMUA_Achr9G22680_001, GSMUA_Achr9G22710_001, GSMUA_Achr9G22720_001, GSMUA_Achr9G22750_001, GSMUA_Achr9G22790_001, GSMUA_Achr9G22810_001, GSMUA_Achr9G22890_001, GSMUA_Achr9G22900_001, GSMUA_Achr9G22940_001, GSMUA_Achr9G23020_001, GSMUA_Achr9G23170_001, GSMUA_Achr9G23350_001, GSMUA_Achr9G23390_001, GSMUA_Achr9G23400_001, GSMUA_Achr9G23430_001, GSMUA_Achr9G23580_001,
GSMUA_Achr9G23700_001, GSMUA_Achr9G23740_001, GSMUA_Achr9G23770_001, GSMUA_Achr9G23810_001, GSMUA_Achr9G23910_001, GSMUA_Achr9G23950_001, GSMUA_Achr9G23960_001, GSMUA_Achr9G24080_001, GSMUA_Achr9G24210_001, GSMUA_Achr9G24240_001, GSMUA_Achr9G24250_001, GSMUA_Achr9G24270_001, GSMUA_Achr9G24280_001, GSMUA_Achr9G24310_001, GSMUA_Achr9G24320_001, GSMUA_Achr9G24340_001, GSMUA_Achr9G24370_001, GSMUA_Achr9G24420_001, GSMUA_Achr9G24510_001, GSMUA_Achr9G24530_001, GSMUA_Achr9G24550_001, GSMUA_Achr9G24610_001, GSMUA_Achr9G24970_001, GSMUA_Achr9G25060_001, GSMUA_Achr9G25070_001,
GSMUA_Achr9G25090_001, GSMUA_Achr9G25220_001, GSMUA_Achr9G25330_001, GSMUA_Achr9G25380_001, GSMUA_Achr9G25420_001, GSMUA_Achr9G25430_001, GSMUA_Achr9G25450_001, GSMUA_Achr9G25480_001, GSMUA_Achr9G25530_001, GSMUA_Achr9G25620_001, GSMUA_Achr9G25740_001, GSMUA_Achr9G25800_001, GSMUA_Achr9G25890_001, GSMUA_Achr9G25950_001, GSMUA_Achr9G26010_001, GSMUA_Achr9G26060_001, GSMUA_Achr9G26070_001, GSMUA_Achr9G26090_001, GSMUA_Achr9G26200_001, GSMUA_Achr9G26210_001, GSMUA_Achr9G26230_001, GSMUA_Achr9G26240_001, GSMUA_Achr9G26260_001, GSMUA_Achr9G26320_001, GSMUA_Achr9G26540_001,
GSMUA_Achr9G26570_001, GSMUA_Achr9G26590_001, GSMUA_Achr9G26680_001, GSMUA_Achr9G26690_001, GSMUA_Achr9G26790_001, GSMUA_Achr9G26850_001, GSMUA_Achr9G26930_001, GSMUA_Achr9G26940_001, GSMUA_Achr9G26960_001, GSMUA_Achr9G26970_001, GSMUA_Achr9G27130_001, GSMUA_Achr9G27160_001, GSMUA_Achr9G27170_001, GSMUA_Achr9G27210_001, GSMUA_Achr9G27280_001, GSMUA_Achr9G27300_001, GSMUA_Achr9G27302_001, GSMUA_Achr9G27370_001, GSMUA_Achr9G27470_001, GSMUA_Achr9G27480_001, GSMUA_Achr9G27520_001, GSMUA_Achr9G27560_001, GSMUA_Achr9G27630_001, GSMUA_Achr9G27640_001, GSMUA_Achr9G27930_001,
GSMUA_Achr9G27970_001, GSMUA_Achr9G27980_001, GSMUA_Achr9G28150_001, GSMUA_Achr9G28180_001, GSMUA_Achr9G28260_001, GSMUA_Achr9G28270_001, GSMUA_Achr9G28300_001, GSMUA_Achr9G28340_001, GSMUA_Achr9G28400_001, GSMUA_Achr9G28550_001, GSMUA_Achr9G28590_001, GSMUA_Achr9G28700_001, GSMUA_Achr9G28720_001, GSMUA_Achr9G28800_001, GSMUA_Achr9G28820_001, GSMUA_Achr9G28850_001, GSMUA_Achr9G28900_001, GSMUA_Achr9G28980_001, GSMUA_Achr9G29010_001, GSMUA_Achr9G29080_001, GSMUA_Achr9G29320_001, GSMUA_Achr9G29440_001, GSMUA_Achr9G29460_001, GSMUA_Achr9G29480_001, GSMUA_Achr9G29600_001,
GSMUA_Achr9G29610_001, GSMUA_Achr9G29690_001, GSMUA_Achr9G29780_001, GSMUA_Achr9G29920_001, GSMUA_Achr9G29980_001, GSMUA_Achr9G30090_001, GSMUA_Achr9G30110_001, GSMUA_Achr9G30120_001, GSMUA_Achr9G30210_001, GSMUA_Achr9G30270_001, GSMUA_Achr9G30340_001, GSMUA_Achr9G30370_001, GSMUA_Achr9G30440_001, GSMUA_Achr9G30490_001, GSMUA_Achr9G30530_001, GSMUA_Achr9G30560_001, GSMUA_Achr9G30580_001, GSMUA_Achr9G30760_001, GSMUA_Achr9G30770_001, GSMUA_Achr9G30800_001, GSMUA_Achr9G30810_001, GSMUA_Achr9G30830_001, GSMUA_Achr9G30860_001, GSMUA_Achr9G30980_001, GSMUA_AchrUn_randomG00110_001,
GSMUA_AchrUn_randomG00150_001, GSMUA_AchrUn_randomG00220_001, GSMUA_AchrUn_randomG00300_001, GSMUA_AchrUn_randomG00310_001, GSMUA_AchrUn_randomG00380_001, GSMUA_AchrUn_randomG00440_001, GSMUA_AchrUn_randomG00460_001, GSMUA_AchrUn_randomG00470_001, GSMUA_AchrUn_randomG00480_001, GSMUA_AchrUn_randomG00550_001, GSMUA_AchrUn_randomG00560_001, GSMUA_AchrUn_randomG00680_001, GSMUA_AchrUn_randomG00740_001, GSMUA_AchrUn_randomG00800_001, GSMUA_AchrUn_randomG00850_001, GSMUA_AchrUn_randomG00990_001, GSMUA_AchrUn_randomG01130_001, GSMUA_AchrUn_randomG01150_001, GSMUA_AchrUn_randomG01170_001, GSMUA_AchrUn_randomG01260_001, GSMUA_AchrUn_randomG01310_001, GSMUA_AchrUn_randomG01400_001, GSMUA_AchrUn_randomG01510_001, GSMUA_AchrUn_randomG01520_001, GSMUA_AchrUn_randomG01600_001,
GSMUA_AchrUn_randomG01800_001, GSMUA_AchrUn_randomG01830_001, GSMUA_AchrUn_randomG01860_001, GSMUA_AchrUn_randomG02320_001, GSMUA_AchrUn_randomG02340_001, GSMUA_AchrUn_randomG02460_001, GSMUA_AchrUn_randomG02570_001, GSMUA_AchrUn_randomG02610_001, GSMUA_AchrUn_randomG02660_001, GSMUA_AchrUn_randomG02680_001, GSMUA_AchrUn_randomG02690_001, GSMUA_AchrUn_randomG02700_001, GSMUA_AchrUn_randomG02850_001, GSMUA_AchrUn_randomG03010_001, GSMUA_AchrUn_randomG03020_001, GSMUA_AchrUn_randomG03030_001, GSMUA_AchrUn_randomG03500_001, GSMUA_AchrUn_randomG03510_001, GSMUA_AchrUn_randomG03770_001, GSMUA_AchrUn_randomG03780_001, GSMUA_AchrUn_randomG03910_001, GSMUA_AchrUn_randomG03960_001, GSMUA_AchrUn_randomG03980_001, GSMUA_AchrUn_randomG04090_001, GSMUA_AchrUn_randomG04130_001,
GSMUA_AchrUn_randomG04160_001, GSMUA_AchrUn_randomG04290_001, GSMUA_AchrUn_randomG04300_001, GSMUA_AchrUn_randomG04340_001, GSMUA_AchrUn_randomG04410_001, GSMUA_AchrUn_randomG04500_001, GSMUA_AchrUn_randomG04610_001, GSMUA_AchrUn_randomG04630_001, GSMUA_AchrUn_randomG04650_001, GSMUA_AchrUn_randomG04710_001, GSMUA_AchrUn_randomG04730_001, GSMUA_AchrUn_randomG04780_001, GSMUA_AchrUn_randomG04850_001, GSMUA_AchrUn_randomG04890_001, GSMUA_AchrUn_randomG04930_001, GSMUA_AchrUn_randomG04970_001, GSMUA_AchrUn_randomG05000_001, GSMUA_AchrUn_randomG05040_001, GSMUA_AchrUn_randomG05080_001, GSMUA_AchrUn_randomG05260_001, GSMUA_AchrUn_randomG05330_001, GSMUA_AchrUn_randomG05360_001, GSMUA_AchrUn_randomG05390_001, GSMUA_AchrUn_randomG05400_001, GSMUA_AchrUn_randomG05420_001,
GSMUA_AchrUn_randomG05680_001, GSMUA_AchrUn_randomG05800_001, GSMUA_AchrUn_randomG05820_001, GSMUA_AchrUn_randomG06070_001, GSMUA_AchrUn_randomG06080_001, GSMUA_AchrUn_randomG06170_001, GSMUA_AchrUn_randomG06270_001, GSMUA_AchrUn_randomG06280_001, GSMUA_AchrUn_randomG06300_001, GSMUA_AchrUn_randomG06410_001, GSMUA_AchrUn_randomG06420_001, GSMUA_AchrUn_randomG06430_001, GSMUA_AchrUn_randomG06490_001, GSMUA_AchrUn_randomG06670_001, GSMUA_AchrUn_randomG06770_001, GSMUA_AchrUn_randomG06880_001, GSMUA_AchrUn_randomG06910_001, GSMUA_AchrUn_randomG06990_001, GSMUA_AchrUn_randomG07250_001, GSMUA_AchrUn_randomG07260_001, GSMUA_AchrUn_randomG07460_001, GSMUA_AchrUn_randomG07470_001, GSMUA_AchrUn_randomG07480_001, GSMUA_AchrUn_randomG07560_001, GSMUA_AchrUn_randomG07570_001,
GSMUA_AchrUn_randomG07690_001, GSMUA_AchrUn_randomG07700_001, GSMUA_AchrUn_randomG07720_001, GSMUA_AchrUn_randomG07750_001, GSMUA_AchrUn_randomG07820_001, GSMUA_AchrUn_randomG07930_001, GSMUA_AchrUn_randomG07940_001, GSMUA_AchrUn_randomG08000_001, GSMUA_AchrUn_randomG08070_001, GSMUA_AchrUn_randomG08140_001, GSMUA_AchrUn_randomG08200_001, GSMUA_AchrUn_randomG08240_001, GSMUA_AchrUn_randomG08270_001, GSMUA_AchrUn_randomG08350_001, GSMUA_AchrUn_randomG08550_001, GSMUA_AchrUn_randomG08560_001, GSMUA_AchrUn_randomG08680_001, GSMUA_AchrUn_randomG08690_001, GSMUA_AchrUn_randomG08730_001, GSMUA_AchrUn_randomG09150_001, GSMUA_AchrUn_randomG09190_001, GSMUA_AchrUn_randomG09200_001, GSMUA_AchrUn_randomG09350_001, GSMUA_AchrUn_randomG09420_001, GSMUA_AchrUn_randomG09510_001,
GSMUA_AchrUn_randomG09520_001, GSMUA_AchrUn_randomG09750_001, GSMUA_AchrUn_randomG09790_001, GSMUA_AchrUn_randomG09820_001, GSMUA_AchrUn_randomG09950_001, GSMUA_AchrUn_randomG09980_001, GSMUA_AchrUn_randomG09990_001, GSMUA_AchrUn_randomG10000_001, GSMUA_AchrUn_randomG10250_001, GSMUA_AchrUn_randomG10270_001, GSMUA_AchrUn_randomG10440_001, GSMUA_AchrUn_randomG10470_001, GSMUA_AchrUn_randomG10540_001, GSMUA_AchrUn_randomG10660_001, GSMUA_AchrUn_randomG10680_001, GSMUA_AchrUn_randomG10710_001, GSMUA_AchrUn_randomG10840_001, GSMUA_AchrUn_randomG10850_001, GSMUA_AchrUn_randomG10890_001, GSMUA_AchrUn_randomG10920_001, GSMUA_AchrUn_randomG11160_001, GSMUA_AchrUn_randomG11200_001, GSMUA_AchrUn_randomG11210_001, GSMUA_AchrUn_randomG11330_001, GSMUA_AchrUn_randomG11340_001,
GSMUA_AchrUn_randomG11360_001, GSMUA_AchrUn_randomG11370_001, GSMUA_AchrUn_randomG11410_001, GSMUA_AchrUn_randomG11620_001, GSMUA_AchrUn_randomG11710_001, GSMUA_AchrUn_randomG11720_001, GSMUA_AchrUn_randomG11820_001, GSMUA_AchrUn_randomG11860_001, GSMUA_AchrUn_randomG12030_001, GSMUA_AchrUn_randomG12040_001, GSMUA_AchrUn_randomG12120_001, GSMUA_AchrUn_randomG12190_001, GSMUA_AchrUn_randomG12250_001, GSMUA_AchrUn_randomG12260_001, GSMUA_AchrUn_randomG12270_001, GSMUA_AchrUn_randomG12440_001, GSMUA_AchrUn_randomG12490_001, GSMUA_AchrUn_randomG12550_001, GSMUA_AchrUn_randomG12570_001, GSMUA_AchrUn_randomG12800_001, GSMUA_AchrUn_randomG13040_001, GSMUA_AchrUn_randomG13090_001, GSMUA_AchrUn_randomG13180_001, GSMUA_AchrUn_randomG13200_001, GSMUA_AchrUn_randomG13230_001,
GSMUA_AchrUn_randomG13240_001, GSMUA_AchrUn_randomG13380_001, GSMUA_AchrUn_randomG13390_001, GSMUA_AchrUn_randomG13420_001, GSMUA_AchrUn_randomG13500_001, GSMUA_AchrUn_randomG13530_001, GSMUA_AchrUn_randomG13560_001, GSMUA_AchrUn_randomG13590_001, GSMUA_AchrUn_randomG13820_001, GSMUA_AchrUn_randomG13910_001, GSMUA_AchrUn_randomG14070_001, GSMUA_AchrUn_randomG14100_001, GSMUA_AchrUn_randomG14160_001, GSMUA_AchrUn_randomG14260_001, GSMUA_AchrUn_randomG14470_001, GSMUA_AchrUn_randomG14560_001, GSMUA_AchrUn_randomG14640_001, GSMUA_AchrUn_randomG14680_001, GSMUA_AchrUn_randomG14770_001, GSMUA_AchrUn_randomG14820_001, GSMUA_AchrUn_randomG14850_001, GSMUA_AchrUn_randomG14910_001, GSMUA_AchrUn_randomG14950_001, GSMUA_AchrUn_randomG14960_001, GSMUA_AchrUn_randomG15130_001,
GSMUA_AchrUn_randomG15150_001, GSMUA_AchrUn_randomG15380_001, GSMUA_AchrUn_randomG15520_001, GSMUA_AchrUn_randomG15570_001, GSMUA_AchrUn_randomG15580_001, GSMUA_AchrUn_randomG15610_001, GSMUA_AchrUn_randomG15680_001, GSMUA_AchrUn_randomG15740_001, GSMUA_AchrUn_randomG15890_001, GSMUA_AchrUn_randomG15900_001, GSMUA_AchrUn_randomG15910_001, GSMUA_AchrUn_randomG15980_001, GSMUA_AchrUn_randomG16150_001, GSMUA_AchrUn_randomG16220_001, GSMUA_AchrUn_randomG16580_001, GSMUA_AchrUn_randomG16720_001, GSMUA_AchrUn_randomG16730_001, GSMUA_AchrUn_randomG16800_001, GSMUA_AchrUn_randomG16830_001, GSMUA_AchrUn_randomG16860_001, GSMUA_AchrUn_randomG16910_001, GSMUA_AchrUn_randomG16980_001, GSMUA_AchrUn_randomG16990_001, GSMUA_AchrUn_randomG17000_001, GSMUA_AchrUn_randomG17030_001,
GSMUA_AchrUn_randomG17110_001, GSMUA_AchrUn_randomG17130_001, GSMUA_AchrUn_randomG17140_001, GSMUA_AchrUn_randomG17150_001, GSMUA_AchrUn_randomG17200_001, GSMUA_AchrUn_randomG17240_001, GSMUA_AchrUn_randomG17270_001, GSMUA_AchrUn_randomG17340_001, GSMUA_AchrUn_randomG17390_001, GSMUA_AchrUn_randomG17420_001, GSMUA_AchrUn_randomG17570_001, GSMUA_AchrUn_randomG17600_001, GSMUA_AchrUn_randomG17620_001, GSMUA_AchrUn_randomG17740_001, GSMUA_AchrUn_randomG17890_001, GSMUA_AchrUn_randomG17910_001, GSMUA_AchrUn_randomG17920_001, GSMUA_AchrUn_randomG17980_001, GSMUA_AchrUn_randomG18360_001, GSMUA_AchrUn_randomG18370_001, GSMUA_AchrUn_randomG18480_001, GSMUA_AchrUn_randomG18610_001, GSMUA_AchrUn_randomG18690_001, GSMUA_AchrUn_randomG18712_001, GSMUA_AchrUn_randomG18730_001,
GSMUA_AchrUn_randomG18750_001, GSMUA_AchrUn_randomG18860_001, GSMUA_AchrUn_randomG19180_001, GSMUA_AchrUn_randomG19380_001, GSMUA_AchrUn_randomG19480_001, GSMUA_AchrUn_randomG19580_001, GSMUA_AchrUn_randomG19730_001, GSMUA_AchrUn_randomG19740_001, GSMUA_AchrUn_randomG19750_001, GSMUA_AchrUn_randomG19860_001, GSMUA_AchrUn_randomG19890_001, GSMUA_AchrUn_randomG19900_001, GSMUA_AchrUn_randomG20000_001, GSMUA_AchrUn_randomG20040_001, GSMUA_AchrUn_randomG20050_001, GSMUA_AchrUn_randomG20090_001, GSMUA_AchrUn_randomG20190_001, GSMUA_AchrUn_randomG20230_001, GSMUA_AchrUn_randomG20620_001, GSMUA_AchrUn_randomG20640_001, GSMUA_AchrUn_randomG20660_001, GSMUA_AchrUn_randomG20672_001, GSMUA_AchrUn_randomG20680_001, GSMUA_AchrUn_randomG20700_001, GSMUA_AchrUn_randomG20850_001,
GSMUA_AchrUn_randomG20910_001, GSMUA_AchrUn_randomG20930_001, GSMUA_AchrUn_randomG20980_001, GSMUA_AchrUn_randomG21000_001, GSMUA_AchrUn_randomG21050_001, GSMUA_AchrUn_randomG21150_001, GSMUA_AchrUn_randomG21170_001, GSMUA_AchrUn_randomG21180_001, GSMUA_AchrUn_randomG21250_001, GSMUA_AchrUn_randomG21310_001, GSMUA_AchrUn_randomG21580_001, GSMUA_AchrUn_randomG21630_001, GSMUA_AchrUn_randomG21650_001, GSMUA_AchrUn_randomG21710_001, GSMUA_AchrUn_randomG21810_001, GSMUA_AchrUn_randomG21970_001, GSMUA_AchrUn_randomG22000_001, GSMUA_AchrUn_randomG22470_001, GSMUA_AchrUn_randomG22490_001, GSMUA_AchrUn_randomG22600_001, GSMUA_AchrUn_randomG22610_001, GSMUA_AchrUn_randomG22620_001, GSMUA_AchrUn_randomG22690_001, GSMUA_AchrUn_randomG22730_001, GSMUA_AchrUn_randomG22740_001,
GSMUA_AchrUn_randomG22820_001, GSMUA_AchrUn_randomG22940_001, GSMUA_AchrUn_randomG22990_001, GSMUA_AchrUn_randomG23150_001, GSMUA_AchrUn_randomG23460_001, GSMUA_AchrUn_randomG23540_001, GSMUA_AchrUn_randomG23650_001, GSMUA_AchrUn_randomG23750_001, GSMUA_AchrUn_randomG24000_001, GSMUA_AchrUn_randomG24010_001, GSMUA_AchrUn_randomG24280_001, GSMUA_AchrUn_randomG24540_001, GSMUA_AchrUn_randomG24600_001, GSMUA_AchrUn_randomG24670_001, GSMUA_AchrUn_randomG24710_001, GSMUA_AchrUn_randomG24850_001, GSMUA_AchrUn_randomG24890_001, GSMUA_AchrUn_randomG24970_001, GSMUA_AchrUn_randomG25120_001, GSMUA_AchrUn_randomG25220_001, GSMUA_AchrUn_randomG25270_001, GSMUA_AchrUn_randomG25340_001, GSMUA_AchrUn_randomG25460_001, GSMUA_AchrUn_randomG25540_001, GSMUA_AchrUn_randomG25590_001,
GSMUA_AchrUn_randomG25750_001, GSMUA_AchrUn_randomG25800_001, GSMUA_AchrUn_randomG25840_001, GSMUA_AchrUn_randomG25860_001, GSMUA_AchrUn_randomG25880_001, GSMUA_AchrUn_randomG26030_001, GSMUA_AchrUn_randomG26290_001, GSMUA_AchrUn_randomG26360_001, GSMUA_AchrUn_randomG26820_001, GSMUA_AchrUn_randomG26880_001, GSMUA_AchrUn_randomG26940_001, GSMUA_AchrUn_randomG27030_001, GSMUA_AchrUn_randomG27080_001, GSMUA_AchrUn_randomG27090_001, GSMUA_AchrUn_randomG27100_001, GSMUA_AchrUn_randomG27300_001, GSMUA_AchrUn_randomG27400_001, GSMUA_AchrUn_randomG27410_001, GSMUA_AchrUn_randomG27420_001, GSMUA_AchrUn_randomG27460_001, GSMUA_AchrUn_randomG27640_001, GSMUA_AchrUn_randomG27660_001, GSMUA_AchrUn_randomG27690_001, GSMUA_AchrUn_randomG28440_001, GSMUA_AchrUn_randomG28560_001,
GSMUA_AchrUn_randomG28670_001, GSMUA_AchrUn_randomG28690_001, GSMUA_AchrUn_randomG28700_001, GSMUA_AchrUn_randomG28710_001, GSMUA_AchrUn_randomG29080_001

Regulon: GSMUA_Achr3G21790_001 targets
